Beta alanine biosynthesis in Capsella grandiflora

Organism: Capsella grandiflora. PlantSEED functional roles with their genes and reactions; genes were assigned by protein similarity to curated Arabidopsis enzymes.

Beta-ureidopropionase (EC 3.5.1.6)
  genes: Cagra.0248s0119.1
  H2O + 2 H+ + 3-Ureidopropanoate => CO2 + NH3 + beta-Alanine
Dihydropyrimidine dehydrogenase (EC 1.3.1.2)
  genes: Cagra.1378s0005.1
  NADP + Hydrouracil <=> NADPH + H+ + Uracil
Dihydropyrimidinase (EC 3.5.2.2)
  genes: Cagra.0884s0012.1
  H2O + Hydrouracil <=> H+ + 3-Ureidopropanoate

Class: Amino acids

MetaCyc pathways covered: uracil degradation I (reductive)